Organism: Lactobacillus xujianguonis. Proteins placed by automatic annotation (unreviewed entries).

Sub-pathway: malonyl-CoA from acetyl-CoA
Step 1 of 1: biotin carboxylase (EC 6.3.4.14). Genes: accC (EJK17_08125, A0A437STR3)
  N(6)-biotinyl-L-lysyl-[protein] + hydrogencarbonate + ATP = N(6)-carboxybiotinyl-L-lysyl-[protein] + ADP + phosphate + H(+) [RHEA:13501]
Step 1 of 1: acetyl-CoA carboxytransferase (EC 2.1.3.15). Genes: EJK17_08135 (A0A437STU0), accD (EJK17_08130, A0A437STZ8)
  N(6)-carboxybiotinyl-L-lysyl-[protein] + acetyl-CoA = N(6)-biotinyl-L-lysyl-[protein] + malonyl-CoA [RHEA:54728]

Pathway: malonyl-CoA biosynthesis (lipid metabolism) in Lactobacillus xujianguonis.
